MapMan bin: DNA damage response > nucleotide excision repair (NER) > multi-functional TFIIh complex > CAK kinase module > cyclin-dependent kinase subunit
Species: Ananas comosus
Database: MapMan bin assignment (PLAZA 5.0)
Identifier: 14.6.3.1.3
Parent bin: DNA damage response > nucleotide excision repair (NER) > multi-functional TFIIh complex > CAK kinase module

Genes assigned to this bin (1):
- Aco020456
